MapMan bin: Protein biosynthesis > organelle machinery > mitochondrial ribosome > large ribosomal subunit proteome > component mtRPL11
Species: Anthoceros agrestis
Database: MapMan bin assignment (PLAZA 5.0)
Identifier: 17.7.1.1.11
Parent bin: Protein biosynthesis > organelle machinery > mitochondrial ribosome > large ribosomal subunit proteome

Genes assigned to this bin (1):
- AagrBONN_evm.TU.Sc2ySwM_228.5524
